A KEGG organism pathway
Organism: Pseudomonas wadenswilerensis B21-022
The steps and any description are KEGG's general ones. This genome's genes are matched to them by orthology.
Only part of this genome's gene assignments is listed here.

Reactions
- 2-Dehydro-3-deoxy-D-arabino-heptonate 7-phosphate => 3-Dehydroquinate. 2-Dehydro-3-deoxy-D-arabino-heptonate 7-phosphate <=> 3-Dehydroquinate + Orthophosphate (R03083, EC 4.2.3.4). Catalysed by 3-dehydroquinate synthase: aroB (LOY45_01370).
- Phenylpyruvate <=> L-Phenylalanine. L-Phenylalanine + 2-Oxoglutarate <=> Phenylpyruvate + L-Glutamate (R00694, EC 2.6.1.9). Catalysed by histidinol-phosphate aminotransferase: hisC (LOY45_04865).
- 3-(4-Hydroxyphenyl)pyruvate <=> L-Tyrosine. L-Tyrosine + 2-Oxoglutarate <=> 3-(4-Hydroxyphenyl)pyruvate + L-Glutamate (R00734, EC 2.6.1.9). Catalysed by histidinol-phosphate aminotransferase: hisC.
- 3-Dehydroshikimate => 3,4-Dihydroxybenzoate. 3-Dehydroshikimate <=> 3,4-Dihydroxybenzoate + H2O (R01627, EC 4.2.1.118). Catalysed by 3-dehydroshikimate dehydratase: quiC1 (LOY45_03345).

The pathway described above: Phenylalanine, tyrosine and tryptophan biosynthesis - Pseudomonas wadenswilerensis B21-022
KEGG pathway pwd00400
Class: Metabolism > Amino acid metabolism
